Organism: Zea mays Oh43
Source: MaizeGDB_E2P2_Oh43 E2P2 pathway table (computationally predicted pathway/genome database)

Reactions in order:
1. fumarate + H2O <=> (S)-malate (EC 4.2.1.2)
   enzyme: fumarate hydratase, encoded by Zm00039ab016680, Zm00039ab031660, Zm00039ab167750, Zm00039ab315280, Zm00039ab320780
   follows step 9
2. (S)-malate + NAD+ <=> oxaloacetate + NADH + H+ (EC 1.1.1.37)
   enzyme: (S)-malate dehydrogenase (NAD(+), oxaloacetate-forming), encoded by Zm00039ab041920, Zm00039ab046560, Zm00039ab059580, Zm00039ab074940, Zm00039ab135030, Zm00039ab160130, Zm00039ab181810, Zm00039ab192450, Zm00039ab226670, Zm00039ab286720, Zm00039ab302450, Zm00039ab334950, Zm00039ab351700, Zm00039ab400060
3. acetyl-CoA + H2O + oxaloacetate => citrate + coenzyme A + H+ (EC 2.3.3.3, 2.3.3.16, 2.3.3.1)
   enzyme: citrate (Re)-synthase, encoded by Zm00039ab210830, Zm00039ab210840, Zm00039ab241410, Zm00039ab244290
4. citrate <=> cis-aconitate + H2O (EC 4.2.1.3)
   no enzyme is linked to this step in the database
5. cis-aconitate + H2O <=> D-threo-isocitrate (EC 4.2.1.3)
   no enzyme is linked to this step in the database
6. NAD+ + D-threo-isocitrate => 2-oxoglutarate + NADH + CO2 (EC 1.1.1.286, 1.1.1.41)
   enzyme: isocitrate--homoisocitrate dehydrogenase, encoded by Zm00039ab002590, Zm00039ab124120, Zm00039ab130080, Zm00039ab187580, Zm00039ab251360, Zm00039ab339800, Zm00039ab412290, Zm00039ab434530
7. 2-oxoglutarate + coenzyme A + NAD+ => succinyl-CoA + CO2 + NADH (EC 1.2.1.105)
   no enzyme is linked to this step in the database
8. succinyl-CoA + ADP + phosphate <=> succinate + coenzyme A + ATP (EC 6.2.1.5)
   enzyme: succinate--CoA ligase (ADP-forming), encoded by Zm00039ab081540, Zm00039ab108420, Zm00039ab188620, Zm00039ab252920, Zm00039ab332150
9. an electron-transfer quinone + succinate [in] <=> an electron-transfer quinol + fumarate [in] (EC 1.3.5.1; location: inner membrane (sensu Gram-negative Bacteria))
   enzyme: succinate dehydrogenase, encoded by Zm00039ab045530, Zm00039ab048050, Zm00039ab050160, Zm00039ab098970, Zm00039ab118750, Zm00039ab175370, Zm00039ab226110, Zm00039ab233930, Zm00039ab254740, Zm00039ab266920, Zm00039ab274190, Zm00039ab296710, Zm00039ab299480, Zm00039ab305530, Zm00039ab312080, Zm00039ab322110, Zm00039ab344960, Zm00039ab365830, Zm00039ab365970, Zm00039ab376710, Zm00039ab380840, Zm00039ab383060, Zm00039ab427040, Zm00039ab427050

Genes (60): Zm00039ab016680, Zm00039ab031660, Zm00039ab167750, Zm00039ab315280, Zm00039ab320780, Zm00039ab041920, Zm00039ab046560, Zm00039ab059580, Zm00039ab074940, Zm00039ab135030, Zm00039ab160130, Zm00039ab181810, Zm00039ab192450, Zm00039ab226670, Zm00039ab286720, Zm00039ab302450, Zm00039ab334950, Zm00039ab351700, Zm00039ab400060, Zm00039ab210830, Zm00039ab210840, Zm00039ab241410, Zm00039ab244290, Zm00039ab002590, Zm00039ab124120, Zm00039ab130080, Zm00039ab187580, Zm00039ab251360, Zm00039ab339800, Zm00039ab412290, Zm00039ab434530, Zm00039ab081540, Zm00039ab108420, Zm00039ab188620, Zm00039ab252920, Zm00039ab332150, Zm00039ab045530, Zm00039ab048050, Zm00039ab050160, Zm00039ab098970, Zm00039ab118750, Zm00039ab175370, Zm00039ab226110, Zm00039ab233930, Zm00039ab254740, Zm00039ab266920, Zm00039ab274190, Zm00039ab296710, Zm00039ab299480, Zm00039ab305530, Zm00039ab312080, Zm00039ab322110, Zm00039ab344960, Zm00039ab365830, Zm00039ab365970, Zm00039ab376710, Zm00039ab380840, Zm00039ab383060, Zm00039ab427040, Zm00039ab427050

This is the pathway TCA cycle II (plants and fungi)

Identifier: PWY-5690
Synonyms: TCA cycle -- aerobic respiration; tricarboxylic acid cycle; citric acid cycle; Szent-Gyorgyi-Krebs cycle; Krebs cycle
Pathway class: TCA cycle
Evidence in the reference record: computational

Summary (from the reference record of this pathway):
One of the main differences between the eukaryotic TCA cycle (described in this pathway) and the prokaryotic TCA cycle I (prokaryotic) is that the later contains an alternative route between (S)-malate and oxaloacetate, catalyzed by the enzyme malate:quinone oxidoreductase (EC 1.1.99.16). That enzyme is found in some bacteria, but is absence from most eukaryotes, in which the reaction is catalyzed only by the mitochondrial malate dehydrogenase (EC 1.1.1.37). Another difference concerns the enzyme isocitrate dehydrogenase. Prokaryotes possess only an isocitrate dehydrogenase (NADP-dependent) form, which supports both respiration via the TCA cycle and glutamate biosynthesis for anabolic reactions. Eukaryotes, on the other hand, have two types of the enzyme - NADP-dependent forms (EC 1.1.1.42) and NAD-dependent forms (EC 1.1.1.41). It has been shown that the NADP-dependent enzymes are involved primarily in glutamate biosynthesis, while the NAD-dependent enzymes are involved in respiration [PMID 2198251].
